L-leucine biosynthesis in Neonectria ditissima

Class: Amino-acid biosynthesis. Proteins placed by automatic annotation (unreviewed entries).

Sub-pathway: L-leucine from 3-methyl-2-oxobutanoate
Step 2 of 4: 3-isopropylmalate dehydratase (EC 4.2.1.33). Genes: AK830_g11691 (A0A0P7B7B9)
  (2R,3S)-3-isopropylmalate = (2S)-2-isopropylmalate [RHEA:32287]
